L-arginine biosynthesis in Flavobacterium cupreum

Class: Amino-acid biosynthesis. Proteins placed by automatic annotation (unreviewed entries).

Sub-pathway: N(2)-acetyl-L-ornithine from L-glutamate
Step 2 of 4: acetylglutamate kinase (EC 2.7.2.8). Genes: argB (D0817_05925, A0A434AAT3)
  N-acetyl-L-glutamate + ATP = N-acetyl-L-glutamyl 5-phosphate + ADP [RHEA:14629]
Step 3 of 4: N-acetyl-gamma-glutamyl-phosphate reductase (EC 1.2.1.38). Genes: argC (D0817_05950, A0A434AAP5)
  N-acetyl-L-glutamate 5-semialdehyde + phosphate + NADP(+) = N-acetyl-L-glutamyl 5-phosphate + NADPH + H(+) [RHEA:21588]

Sub-pathway: carbamoyl phosphate from bicarbonate
Step 1 of 1: carbamoyl-phosphate synthase (glutamine-hydrolyzing) (EC 6.3.5.5). Genes: carA (D0817_11530, A0A434A7W5)
  hydrogencarbonate + L-glutamine + 2 ATP + H2O = carbamoyl phosphate + L-glutamate + 2 ADP + phosphate + 2 H(+) [RHEA:18633]
  L-glutamine + H2O = L-glutamate + NH4(+) [RHEA:15889]

Sub-pathway: L-arginine from L-ornithine and carbamoyl phosphate
Step 3 of 3: argininosuccinate lyase (EC 4.3.2.1). Genes: argH (D0817_05915, A0A434AAK6)
  2-(N(omega)-L-arginino)succinate = fumarate + L-arginine [RHEA:24020]

Not placed at a step:
Member: N-succinylornithine carbamoyltransferase (EC 2.1.3.11). Genes: argF' (D0817_05930, A0A434AAJ5)
  N(2)-succinyl-L-ornithine + carbamoyl phosphate = N(2)-succinyl-L-citrulline + phosphate + H(+) [RHEA:25884]
Other members. Genes: D0817_05955 (A0A434AAM0)
